TCA cycle, glyoxylate bypass in Enterobacter cloacae sub cloacae ATCC 13047

Genome GCF_000025565.1 (Gammaproteobacteria); 2 of 2 orthologous groups present.

- AceA, Isocitrate lyase (COG2224; EC 4.1.3.1): ECL_RS01310 (WP_013095023.1, 434 aa)
- AceB, Malate synthase (COG2225; EC 2.3.3.9): ECL_RS01305 (WP_013095022.1, 533 aa)
